DNA damage response > homologous recombination repair (HR) > BRCC DNA-damage response complex > component BRCC45
Eragrostis curvula, MapMan bin assignment (PLAZA 5.0)

Identifier: 14.3.2.3
Parent bin: DNA damage response > homologous recombination repair (HR) > BRCC DNA-damage response complex

Genes assigned to this bin (1):
- EJB05_40955
